Organism: Spirodela polyrhiza
Source: MapMan bin assignment (PLAZA 5.0)

GET3-recruitment component (1):
Spipo23G0040900

MapMan bin: Protein translocation > endoplasmic reticulum > GET post-translational insertion system > GET4-GET5 scaffold subcomplex
Identifier: 23.3.2.3
Parent bin: Protein translocation > endoplasmic reticulum > GET post-translational insertion system
Child terms with annotated genes: Protein translocation > endoplasmic reticulum > GET post-translational insertion system > GET4-GET5 scaffold subcomplex > GET3-recruitment component GET4 (1)
